Organism: Solanum tuberosum
Source: MapMan bin assignment (Mercator4 v7, UniTato)

Genes assigned to this bin (8):
Soltu.DM.09G022940, Soltu.DM.04G002360, Soltu.DM.05G012520, Soltu.DM.05G018860, Soltu.DM.12G023800, Soltu.DM.10G002110, Soltu.DM.05G017200, Soltu.DM.07G014960

MapMan bin: RNA biosynthesis > DNA-binding transcriptional regulation > other all-alpha-helix DNA-binding domain > BBX family > class-II transcription factor
Identifier: 14.5.4.5.2
Parent bin: RNA biosynthesis > DNA-binding transcriptional regulation > other all-alpha-helix DNA-binding domain > BBX family
